Hopanoid biosynthesis in Streptomyces paludis

Class: Secondary metabolite biosynthesis. Proteins placed by automatic annotation (unreviewed entries).

Other members. Genes: DVK44_19855 (A0A345HS54), shc (DVK44_30855, A0A345HXF2)
